Vibrio-natriegens-ATCC_14048-M9 (27410/27410-2020-group-project-group-7_vibrio-natriegens): Citric Acid Cycle
Organism: Vibrio natriegens NBRC 15636 = ATCC 14048 = DSM 759
14 reactions and 23 genes.
The model file names no subsystems; reactions are grouped by the subsystem or pathway that their identifiers have in BiGG, VMH, KEGG or MetaCyc, so a group may be only a fragment of its pathway.

1. Fumarate reductase, EC 1.3.99.1
   2-Demethylmenaquinol 8 + Fumarate => 2-Demethylmenaquinone 8 + Succinate  (cytosol)
   Genes: (WP_014233228.1 and WP_014233229.1 and WP_020336199.1) or (WP_014233228.1 and WP_020336198.1 and WP_020336199.1) or (WP_014233229.1 and WP_020336198.1 and WP_020336199.1) or (WP_014233228.1 and WP_014233229.1 and WP_020336198.1 and WP_020336199.1)

2. Succinyl-CoA synthetase (ADP-forming), EC 6.2.1.5
   ATP + CoA + Succinate <=> ADP + Phosphate + Succinyl-CoA  (cytosol)
   Genes: WP_020336086.1 or (WP_014231152.1 and WP_014231153.1)

3. Fumarase, EC 4.2.1.2
   Fumarate + H2O <=> L-Malate  (cytosol)
   Genes: WP_014232348.1 or WP_020336219.1

4. Malate dehydrogenase, EC 1.1.1.37
   L-Malate + NAD+ <=> H+ + NADH + Oxaloacetate  (cytosol)
   Genes: WP_014230708.1 or WP_014233519.1

5. Citrate synthase, EC 2.3.3.3
   Acetyl-CoA + H2O + Oxaloacetate => Citrate + CoA + H+  (cytosol)
   Genes: WP_020334027.1

6. Aconitase, EC 4.2.1.3
   Citrate <=> Isocitrate  (cytosol)
   Genes: WP_020333930.1

7. Aconitase (half-reaction B, Isocitrate hydro-lyase), EC 4.2.1.3
   Cis-Aconitate + H2O <=> Isocitrate  (cytosol)
   Genes: WP_020333930.1

8. Isocitrate dehydrogenase (NADP), EC 1.1.1.42
   Isocitrate + NADP+ <=> 2-Oxoglutarate + CO2 + NADPH  (cytosol)
   Genes: WP_014231318.1

9. 2-Oxogluterate dehydrogenase, EC 2.3.1.61
   2-Oxoglutarate + CoA + NAD+ => CO2 + NADH + Succinyl-CoA  (cytosol)
   Genes: WP_020336079.1 or (WP_014231151.1 and WP_014232944.1 and WP_020336307.1)

10. Aconitase (half-reaction A, Citrate hydro-lyase), EC 4.2.1.3
   Citrate <=> Cis-Aconitate + H2O  (cytosol)
   Genes: WP_020333930.1

11. Malate dehydrogenase (ubiquinone 8 as acceptor)
   L-Malate + Ubiquinone-8 => Oxaloacetate + Ubiquinol-8  (cytosol)
   Genes: WP_020333178.1 or WP_020333856.1

12. Malate dehydrogenase (menaquinone 8 as acceptor)
   L-Malate + Menaquinone 8 => Menaquinol 8 + Oxaloacetate  (cytosol)
   Genes: WP_020333856.1

13. Fumarate reductase
   Fumarate + Menaquinol 8 => Menaquinone 8 + Succinate  (cytosol)
   Genes: (WP_014233228.1 and WP_014233229.1 and WP_020336199.1) or (WP_014233228.1 and WP_020336198.1 and WP_020336199.1) or (WP_014233229.1 and WP_020336198.1 and WP_020336199.1) or (WP_014233228.1 and WP_014233229.1 and WP_020336198.1 and WP_020336199.1)

14. Succinate dehydrogenase, EC 1.3.5.1
   FADH2 + Fumarate => FAD + Succinate  (cytosol)
   Genes: WP_014231146.1 and WP_014231148.1 and WP_014231149.1